EMBL GEMs Porphyrobacter cryptus DSM 12079: Fatty Acid Metabolism
Organism: Porphyrobacter cryptus DSM 12079
3 reactions.
The model file names no subsystems; reactions are grouped by the subsystem or pathway that their identifiers have in BiGG, VMH, KEGG or MetaCyc, so a group may be only a fragment of its pathway.

1. Stearoyl CoA desaturase  n C180CoA   n C181CoA, EC 1.14.19.1
   H+ + NADPH + O2 + Stearoyl-CoA (n-C18:0CoA) → 2 H2O + NADP+ + Octadecenoyl-CoA (n-C18:1CoA)  (cytosol)

2. PLIPA1E160, EC 3.1.1.32
   H2O + Phosphatidylethanolamine (dihexadecanoyl, n-C16:0) → 2-Acyl-sn-glycero-3-phosphoethanolamine (n-C16:0) + H+ + Hexadecanoate (n-C16:0)  (cytosol)

3. PLIPA1E180, EC 3.1.1.32
   H2O + Phosphatidylethanolamine (dioctadecanoyl, n-C18:0) → 2-Acyl-sn-glycero-3-phosphoethanolamine (n-C18:0) + H+ + Octadecanoate (n-C18:0)  (cytosol)